UMP biosynthesis via salvage pathway in Pandoraea terrae

Class: Pyrimidine metabolism. Proteins placed by automatic annotation (unreviewed entries).

Sub-pathway: UMP from uracil
Step 1 of 1: uracil phosphoribosyltransferase (EC 2.4.2.9). Genes: upp (PTE30175_00996, A0A5E4SZF6)
  UMP + diphosphate = 5-phospho-alpha-D-ribose 1-diphosphate + uracil [RHEA:13017]
